# Glycolysis / Gluconeogenesis - Pyrenophora teres
KEGG pathway pte00010
Organism: Pyrenophora teres (Eukaryotes > Fungi > Ascomycetes > Dothideomycetes)
Derived from the reference map by orthology, which does not show that the pathway is active here.
Class: Metabolism > Carbohydrate metabolism

Glycolysis is the process of converting glucose into pyruvate and generating small amounts of ATP (energy) and NADH (reducing power). It is a central pathway that produces important precursor metabolites: six-carbon compounds of glucose-6P and fructose-6P and three-carbon compounds of glycerone-P, glyceraldehyde-3P, glycerate-3P, phosphoenolpyruvate, and pyruvate. Acetyl-CoA, another important precursor metabolite, is produced by oxidative decarboxylation of pyruvate. When the enzyme genes of this pathway are examined in completely sequenced genomes, the reaction steps of three-carbon compounds from glycerone-P to pyruvate form a conserved core module, which is found in almost all organisms and which sometimes contains operon structures in bacterial genomes. Gluconeogenesis is a synthesis pathway of glucose from noncarbohydrate precursors. It is essentially a reversal of glycolysis with minor variations of alternative paths.

Glycolysis (Embden-Meyerhof pathway), glucose => pyruvate (module M00001, complete in this genome):
Step 1: alpha-D-Glucose => alpha-D-Glucose 6-phosphate. ATP + alpha-D-Glucose <=> ADP + alpha-D-Glucose 6-phosphate (R01786, EC 2.7.1.1). Catalysed by hexokinase: PTT_04454, PTT_00408, PTT_09776, PTT_18777.
Step 2: alpha-D-Glucose 6-phosphate <=> D-Fructose 6-phosphate (R13199, EC 5.3.1.9). Catalysed by glucose-6-phosphate isomerase: PTT_15540.
Step 3: D-Fructose 6-phosphate => D-Fructose 1,6-bisphosphate. ATP + D-Fructose 6-phosphate <=> ADP + D-Fructose 1,6-bisphosphate (R00756, EC 2.7.1.11). Catalysed by 6-phosphofructokinase 1: PTT_14581.
Step 4: D-Fructose 1,6-bisphosphate <=> Glycerone phosphate + D-Glyceraldehyde 3-phosphate (R01068, EC 4.1.2.13). Catalysed by fructose-bisphosphate aldolase, class II: PTT_12279, PTT_07562, PTT_13327.
Step 5: Glycerone phosphate <=> D-Glyceraldehyde 3-phosphate. D-Glyceraldehyde 3-phosphate <=> Glycerone phosphate (R01015, EC 5.3.1.1). Catalysed by triosephosphate isomerase (TIM): PTT_15400.
Step 6: D-Glyceraldehyde 3-phosphate <=> 3-Phospho-D-glyceroyl phosphate. D-Glyceraldehyde 3-phosphate + Orthophosphate + NAD+ <=> 3-Phospho-D-glyceroyl phosphate + NADH + H+ (R01061, EC 1.2.1.12). Catalysed by glyceraldehyde 3-phosphate dehydrogenase (phosphorylating): PTT_13890.
Step 7: 3-Phospho-D-glyceroyl phosphate <=> 3-Phospho-D-glycerate. ATP + 3-Phospho-D-glycerate <=> ADP + 3-Phospho-D-glyceroyl phosphate (R01512, EC 2.7.2.3). Catalysed by phosphoglycerate kinase: PTT_09362.
Step 8: 3-Phospho-D-glycerate <=> 2-Phospho-D-glycerate. 2-Phospho-D-glycerate <=> 3-Phospho-D-glycerate (R01518, EC 5.4.2.12). Catalysed by 2,3-bisphosphoglycerate-independent phosphoglycerate mutase: PTT_09083.
Step 9: 2-Phospho-D-glycerate <=> Phosphoenolpyruvate. 2-Phospho-D-glycerate <=> Phosphoenolpyruvate + H2O (R00658, EC 4.2.1.11). Catalysed by enolase 1/2/3: PTT_06862.
Step 10: Phosphoenolpyruvate => Pyruvate. ATP + Pyruvate <=> ADP + Phosphoenolpyruvate (R00200, EC 2.7.1.40). Catalysed by pyruvate kinase: PTT_11683.

Gluconeogenesis, oxaloacetate => fructose-6P (module M00003, complete in this genome):
Step 1: Oxaloacetate => Phosphoenolpyruvate. ATP + Oxaloacetate <=> ADP + Phosphoenolpyruvate + CO2 (R00341, EC 4.1.1.49). Catalysed by phosphoenolpyruvate carboxykinase (ATP): PTT_15515.
Step 2: Phosphoenolpyruvate <=> 2-Phospho-D-glycerate. Reaction R00658 (PTT_06862), as in step 9 of module M00001.
Step 3: 2-Phospho-D-glycerate <=> 3-Phospho-D-glycerate. Reaction R01518 (PTT_09083), as in step 8 of module M00001.
Step 4: 3-Phospho-D-glycerate <=> 3-Phospho-D-glyceroyl phosphate. Reaction R01512 (PTT_09362), as in step 7 of module M00001.
Step 5: 3-Phospho-D-glyceroyl phosphate <=> D-Glyceraldehyde 3-phosphate. Reaction R01061 (PTT_13890), as in step 6 of module M00001.
Step 6: D-Glyceraldehyde 3-phosphate <=> Glycerone phosphate. Reaction R01015 (PTT_15400), as in step 5 of module M00001.
Step 7: Glycerone phosphate + D-Glyceraldehyde 3-phosphate <=> D-Fructose 1,6-bisphosphate. Reaction R01068 (PTT_12279, PTT_07562, PTT_13327), as in step 4 of module M00001.
Step 8: D-Fructose 1,6-bisphosphate => D-Fructose 6-phosphate. D-Fructose 1,6-bisphosphate + H2O <=> D-Fructose 6-phosphate + Orthophosphate (R00762, EC 3.1.3.11). Catalysed by fructose-1,6-bisphosphatase I: PTT_07091.

Pyruvate oxidation, pyruvate => acetyl-CoA (module M00307, complete in this genome):
Step 1: Pyruvate + Thiamin diphosphate => 2-(alpha-Hydroxyethyl)thiamine diphosphate. Pyruvate + Thiamin diphosphate <=> 2-(alpha-Hydroxyethyl)thiamine diphosphate + CO2 (R00014, EC 1.2.4.1, 4.1.1.1). Catalysed by pyruvate dehydrogenase E1 component subunit alpha: PTT_12165; pyruvate dehydrogenase E1 component subunit beta: PTT_11274; pyruvate decarboxylase: PTT_12393, PTT_16162.
Step 2: 2-(alpha-Hydroxyethyl)thiamine diphosphate + Enzyme N6-(lipoyl)lysine <=> [Dihydrolipoyllysine-residue acetyltransferase] S-acetyldihydrolipoyllysine + Thiamin diphosphate (R03270, EC 1.2.4.1). Catalysed by pyruvate dehydrogenase E1 component subunit alpha: PTT_12165; pyruvate dehydrogenase E1 component subunit beta: PTT_11274.
Step 3: [Dihydrolipoyllysine-residue acetyltransferase] S-acetyldihydrolipoyllysine <=> Acetyl-CoA + Enzyme N6-(dihydrolipoyl)lysine. Acetyl-CoA + Enzyme N6-(dihydrolipoyl)lysine <=> CoA + [Dihydrolipoyllysine-residue acetyltransferase] S-acetyldihydrolipoyllysine (R02569, EC 2.3.1.12). Catalysed by pyruvate dehydrogenase E2 component (dihydrolipoyllysine-residue acetyltransferase): PTT_07156.
Alternative to steps 1-3: Pyruvate => Acetyl-CoA. Pyruvate + CoA + NAD+ <=> Acetyl-CoA + CO2 + NADH + H+ (R00209, EC 1.2.1.104). Catalysed by pyruvate dehydrogenase E1 component subunit alpha: PTT_12165; pyruvate dehydrogenase E1 component subunit beta: PTT_11274; dihydrolipoyl dehydrogenase: PTT_17931; pyruvate dehydrogenase E2 component (dihydrolipoyllysine-residue acetyltransferase): PTT_07156.
Step 4: Enzyme N6-(dihydrolipoyl)lysine <=> Enzyme N6-(lipoyl)lysine. Enzyme N6-(dihydrolipoyl)lysine + NAD+ <=> Enzyme N6-(lipoyl)lysine + NADH + H+ (R07618, EC 1.8.1.4). Catalysed by dihydrolipoyl dehydrogenase: PTT_17931.

Further reactions:
alpha-D-Glucose <=> beta-D-Glucose (R01602, EC 5.1.3.3). Catalysed by aldose 1-epimerase: PTT_08771, PTT_16340, PTT_18604.
beta-D-Glucose => beta-D-Glucose 6-phosphate. ATP + beta-D-Glucose <=> ADP + beta-D-Glucose 6-phosphate (R01600, EC 2.7.1.1). Catalysed by hexokinase: PTT_04454, PTT_00408, PTT_09776, PTT_18777.
alpha-D-Glucose 6-phosphate <=> beta-D-Glucose 6-phosphate (R02739, EC 5.1.3.15, 5.3.1.9). Catalysed by glucose-6-phosphate 1-epimerase: PTT_09598; glucose-6-phosphate isomerase: PTT_15540.
alpha-D-Glucose 6-phosphate <=> beta-D-Fructose 6-phosphate (R02740, EC 5.3.1.9). Catalysed by glucose-6-phosphate isomerase: PTT_15540.
Acetate => Acetyl-CoA. ATP + Acetate + CoA <=> AMP + Diphosphate + Acetyl-CoA (R00235, EC 6.2.1.1). Catalysed by acetyl-CoA synthetase: PTT_15236.
2-(alpha-Hydroxyethyl)thiamine diphosphate => Acetaldehyde. Acetaldehyde + Thiamin diphosphate <=> 2-(alpha-Hydroxyethyl)thiamine diphosphate (R00755, EC 4.1.1.1). Catalysed by pyruvate decarboxylase: PTT_12393, PTT_16162.
Acetaldehyde <=> Acetate. Acetaldehyde + NAD+ + H2O <=> Acetate + NADH + H+ (R00710, EC 1.2.1.3). Catalysed by aldehyde dehydrogenase (NAD+): PTT_01935, PTT_13760, PTT_19133, PTT_20217, PTT_07535, PTT_15834.
(S)-Lactate <=> Pyruvate. (S)-Lactate + NAD+ <=> Pyruvate + NADH + H+ (R00703, EC 1.1.1.27). Catalysed by L-lactate dehydrogenase: PTT_03427.
Ethanol <=> Acetaldehyde. Ethanol + NADP+ <=> Acetaldehyde + NADPH + H+ (R00746, EC 1.1.1.2). Catalysed by alcohol dehydrogenase (NADP+): PTT_13040, PTT_11113, PTT_00183, PTT_03159, PTT_19796.
Ethanol <=> Acetaldehyde. Ethanol + NAD+ <=> Acetaldehyde + NADH + H+ (R00754, EC 1.1.1.1). Catalysed by S-(hydroxymethyl)glutathione dehydrogenase / alcohol dehydrogenase: PTT_05481; alcohol dehydrogenase, propanol-preferring: PTT_15086, PTT_10213, PTT_17745, PTT_05272.
D-Glucose 1-phosphate <=> alpha-D-Glucose 6-phosphate (R00959, EC 5.4.2.2). Catalysed by phosphoglucomutase: PTT_11268, PTT_11185.

Compounds on the reference map, across all species:
Pyruvate; Acetyl-CoA; D-Glucose; Acetate; Oxaloacetate; Thiamin diphosphate; Phosphoenolpyruvate; Acetaldehyde; D-Fructose 6-phosphate; D-Glucose 1-phosphate; Glycerone phosphate; D-Glyceraldehyde 3-phosphate; (S)-Lactate; 3-Phospho-D-glycerate; beta-D-Glucose; 3-Phospho-D-glyceroyl phosphate; alpha-D-Glucose; D-Fructose 1,6-bisphosphate; Ethanol; 2-Phospho-D-glycerate; alpha-D-Glucose 6-phosphate; 2,3-Bisphospho-D-glycerate; beta-D-Glucose 6-phosphate; Salicin; 2-(alpha-Hydroxyethyl)thiamine diphosphate; Arbutin; Arbutin 6-phosphate; Salicin 6-phosphate; Enzyme N6-(lipoyl)lysine; Enzyme N6-(dihydrolipoyl)lysine; [Dihydrolipoyllysine-residue acetyltransferase] S-acetyldihydrolipoyllysine

Modules complete in this genome:
Glycolysis, core module involving three-carbon compounds (M00002)
Gluconeogenesis, oxaloacetate => fructose-6P (M00003)
Glycolysis (Embden-Meyerhof pathway), glucose => pyruvate (M00001)
Pyruvate oxidation, pyruvate => acetyl-CoA (M00307)

Related pathways:
Citrate cycle (TCA cycle); Pentose phosphate pathway; Starch and sucrose metabolism; Pyruvate metabolism; Propanoate metabolism; Carbon fixation by Calvin cycle
